# Quorum sensing - Bradyrhizobium elkanii
KEGG pathway bel02024
Organism: Bradyrhizobium elkanii (Prokaryotes > Bacteria > Alphaproteobacteria > Bradyrhizobium)
The steps and any description are KEGG's general ones. This genome's genes are matched to them by orthology.
Class: Cellular Processes > Cellular community - prokaryotes

Quorum sensing (QS) is a regulatory system that allows bacteria to share information about cell density and adjust gene expression accordingly. All QS bacteria produce and release chemical signal molecules called autoinducers (AIs) that increase in concentration as a function of cell density. The most commonly studied AIs belong to one of the following three categories: acylated homoserine lactones, also referred to as AI-1, used by Gram-negative bacteria; peptide signals, used by Gram-positive bacteria; and AI-2, used by both Gram-negative and Gram-positive bacteria. QS can be divided into at least 4 steps: production of AIs by the bacterial cell; release of AIs, either actively or passively, into the surrounding environment; recognition of AIs by specific receptors; and leading to changes in gene regulation once they exceed a threshold concentration. The processes controlled by QS include virulence, competence, conjugation, antibiotic production, motility, sporulation, and biofilm formation.

Interactions and regulation (reference wiring, genes placed by orthology)
  BE61_04720 [crp] group (BE61_04720 [crp], BE61_32340 [crp], BE61_39090 [crp], BE61_40590 [crp]) induces expression of zur.

Genes
  BE61_55990: RNA-binding protein Hfq [K03666]
  BE61_58950: phospho-2-dehydro-3-deoxyheptonate aldolase [K01626; EC 2.5.1.54]
  BE61_64230: phospho-2-dehydro-3-deoxyheptonate aldolase [K01626; EC 2.5.1.54]
  BE61_43650: hypothetical protein [K06998; EC 5.3.3.17]
  kdpE (BE61_34440): two-component response regulator [K07667]
  BE61_24910: transcriptional regulator LuxR family [K18098]
  sdiA (BE61_62080): LuxR family transcriptional regulator [K18098]
  trbB (BE61_01680): conjugal transfer protein TrbB [K20527; EC 7.4.2.8]
  BE61_19150: hypothetical protein [K20527; EC 7.4.2.8]
  trbB (BE61_19830): P-type conjugative transfer ATPase TrbB [K20527; EC 7.4.2.8]
  trbB (BE61_39730): conjugal transfer protein TrbB [K20527; EC 7.4.2.8]
  BE61_76050: type IV secretion system protein VirB11 [K20527; EC 7.4.2.8]
  trbB (BE61_92530): P-type conjugative transfer ATPase TrbB [K20527; EC 7.4.2.8]
  trbC (BE61_01670): conjugal transfer protein TrbC [K20528]
  trbC (BE61_19160): conjugal transfer protein TrbC [K20528]
  trbC (BE61_19840): conjugal transfer protein TrbC [K20528]
  trbC (BE61_39740): conjugal transfer protein TrbC [K20528]
  BE61_76040: type IV secretion system protein VirB2 [K20528]
  trbC (BE61_92520): conjugal transfer protein TrbC [K20528]
  trbD (BE61_01660): conjugal transfer protein TrbD [K20529]
  trbD (BE61_19170): conjugal transfer protein TrbD [K20529]
  trbD (BE61_19850): conjugal transfer protein TrbD [K20529]
  trbD (BE61_39750): conjugal transfer protein TrbD [K20529]
  BE61_76030: type IV secretion system protein VirB3 [K20529]
  trbD (BE61_92510): conjugal transfer protein TrbD [K20529]
  trbE (BE61_01650): conjugal transfer protein TrbE [K20530; EC 7.4.2.8]
  trbE (BE61_19180): conjugal transfer protein TrbE [K20530; EC 7.4.2.8]
  trbE (BE61_19860): conjugal transfer protein TrbE [K20530; EC 7.4.2.8]
  trbE (BE61_39760): conjugal transfer protein TrbE [K20530; EC 7.4.2.8]
  BE61_76020: type IV secretion system protein VirB4 [K20530; EC 7.4.2.8]
  trbE (BE61_92500): conjugal transfer protein TrbE [K20530; EC 7.4.2.8]
  trbJ (BE61_01640): conjugal transfer protein TrbJ [K20266]
  trbJ (BE61_19190): conjugal transfer protein TrbJ [K20266]
  trbJ (BE61_39770): conjugal transfer protein TrbJ [K20266]
  trbJ (BE61_76010): P-type conjugative transfer protein TrbJ [K20266]
  trbJ (BE61_92490): P-type conjugative transfer protein TrbJ [K20266]
  trbL (BE61_01620): conjugal transfer protein TrbL [K07344]
  trbL (BE61_19210): conjugal transfer protein TrbL [K07344]
  trbL (BE61_39780): conjugal transfer protein TrbL [K07344]
  trbL (BE61_75990): conjugal transfer protein TrbL [K07344]
  trbL (BE61_92470): conjugal transfer protein TrbL [K07344]
  trbF (BE61_01610): conjugal transfer protein TrbF [K20531]
  trbF (BE61_19220): conjugal transfer protein TrbF [K20531]
  trbF (BE61_39790): conjugal transfer protein TrbF [K20531]
  trbF (BE61_75980): conjugal transfer protein TrbF [K20531]
  trbF (BE61_92460): conjugal transfer protein TrbF [K20531]
  trbG (BE61_01600): conjugal transfer protein TrbG [K20532]
  trbG (BE61_19230): conjugal transfer protein TrbG [K20532]
  trbG (BE61_39800): conjugal transfer protein TrbG [K20532]
  trbG (BE61_75970): conjugal transfer protein TrbG [K20532]
  trbG (BE61_92450): conjugal transfer protein TrbG [K20532]
  trbI (BE61_01590): conjugal transfer protein TrbI [K20533]
  trbI (BE61_19240): conjugal transfer protein TrbI [K20533]
  trbI (BE61_39810): conjugal transfer protein TrbI [K20533]
  trbI (BE61_64600): conjugal transfer protein TrbI [K20533]
  trbI (BE61_75950): conjugal transfer protein TrbI [K20533]
  trbI (BE61_92440): conjugal transfer protein TrbI [K20533]
  BE61_39040: ABC-type Fe3+ transport system, periplasmic component [K02055]
  BE61_39050: ABC-type sulfate transport system, permease component [K02053]
  BE61_39060: ABC-type spermidine/putrescine transport system, permease component II [K02053]
  BE61_39070: ABC-type spermidine/putrescine transport systems, ATPase component [K02052]
  livK (BE61_03290): periplasmic substrate binding protein [K01999]
  livK (BE61_03520): branched-chain amino acid transport system substrate-binding protein [K01999]
  BE61_03570: amino acid/amide ABC transporter substrate-binding protein, HAAT family [K01999]
  BE61_10760: hypothetical protein [K01999]
  BE61_10770: hypothetical protein [K01999]
  BE61_11020: ABC transporter ATP-binding protein [K01999]
  livK (BE61_11420): branched-chain amino acid transport system substrate-binding protein [K01999]
  BE61_12130: hypothetical protein [K01999]
  BE61_12370: substrate-binding protein [K01999]
  BE61_12470: ABC transporter substrate-binding protein [K01999]
  BE61_13500: hypothetical protein [K01999]
  BE61_14350: substrate-binding protein [K01999]
  BE61_14460: ABC transporter substrate-binding protein [K01999]
  BE61_14470: hypothetical protein [K01999]
  BE61_14480: hypothetical protein [K01999]
  BE61_14490: hypothetical protein [K01999]
  BE61_14500: ABC transporter substrate-binding protein [K01999]
  livK (BE61_16920): branched-chain amino acid transport system substrate-binding protein [K01999]
  BE61_17850: hypothetical protein [K01999]
  BE61_18170: hypothetical protein [K01999]
  BE61_22300: hypothetical protein [K01999]
  BE61_27050: ABC transporter substrate-binding protein [K01999]
  BE61_27260: ABC-type branched-chain amino acid transport systems, periplasmic component [K01999]
  BE61_27730: hypothetical protein [K01999]
  BE61_28170: ABC transporter substrate-binding protein [K01999]
  BE61_28500: hypothetical protein [K01999]
  BE61_30830: amino acid/amide ABC transporter substrate-binding protein, HAAT family [K01999]
  BE61_31620: extracellular ligand-binding receptor [K01999]
  BE61_32840: ABC-type branched-chain amino acid transport system [K01999]
  BE61_34190: ABC transporter substrate-binding protein [K01999]
  BE61_34690: extracellular ligand-binding receptor [K01999]
  BE61_35070: ABC-type branched-chain amino acid transporter [K01999]
  BE61_35600: ABC transporter substrate-binding protein [K01999]
  BE61_36590: amino acid/amide ABC transporter substrate-binding protein, HAAT family [K01999]
  BE61_37220: ABC transporter substrate-binding protein [K01999]
  BE61_38530: ABC transporter substrate-binding protein [K01999]
  BE61_38980: ABC transporter substrate-binding protein [K01999]
  BE61_40530: ABC transporter substrate-binding protein [K01999]
  BE61_40660: ABC transporter substrate-binding protein [K01999]
  BE61_40800: substrate-binding protein [K01999]
  BE61_42710: hypothetical protein [K01999]
  BE61_43350: ABC transporter substrate-binding protein [K01999]
  livK (BE61_46770): substrate-binding protein [K01999]
  BE61_50160: hypothetical protein [K01999]
  BE61_59660: ABC transporter substrate-binding protein [K01999]
  BE61_61680: substrate-binding protein [K01999]
  BE61_61890: ABC transporter substrate-binding protein [K01999]
  BE61_62790: amino acid/amide ABC transporter substrate-binding protein, HAAT family [K01999]
  BE61_63440: ABC transporter substrate-binding protein [K01999]
  BE61_64830: substrate-binding protein [K01999]
  BE61_64920: branched chain amino acid ABC transporter substrate-binding protein [K01999]
  BE61_65020: extracellular ligand-binding receptor [K01999]
  BE61_65910: amino acid/amide ABC transporter substrate-binding protein, HAAT family [K01999]
  BE61_66940: amino acid/amide ABC transporter substrate-binding protein, HAAT family [K01999]
  BE61_67250: amidase expression-regulating protein [K01999]
  BE61_67920: ABC transporter substrate-binding protein [K01999]
  BE61_68050: ABC transporter substrate-binding protein [K01999]
  BE61_69400: ABC transporter substrate-binding protein [K01999]
  BE61_69440: ABC transporter substrate-binding protein [K01999]
  BE61_70660: extracellular ligand-binding receptor [K01999]
  BE61_70840: amino acid/amide ABC transporter substrate-binding protein, HAAT family [K01999]
  BE61_71220: ABC transporter amino acid-binding protein [K01999]
  BE61_72540: amino acid/amide ABC transporter substrate-binding protein, HAAT family [K01999]
  BE61_72830: ABC transporter substrate-binding protein [K01999]
  BE61_73180: hypothetical protein [K01999]
  BE61_75400: ABC transporter substrate-binding protein [K01999]
  BE61_75720: amino acid/amide ABC transporter substrate-binding protein, HAAT family [K01999]
  BE61_77210: ABC transporter substrate-binding protein [K01999]
  BE61_78030: ABC transporter substrate-binding protein [K01999]
  BE61_85290: ABC-type branched-chain amino acid transport system [K01999]
  BE61_86800: substrate-binding component of ABC transporter [K01999]
  BE61_86960: ABC transporter substrate-binding protein [K01999]
  BE61_86980: extracellular ligand-binding receptor [K01999]
  BE61_90410: ABC transporter substrate-binding protein [K01999]
  BE61_90490: branched chain amino acid transport system substrate binding protein [K01999]
  livH (BE61_11410): branched-chain amino acid transport system permease protein [K01997]
  BE61_13450: ABC transporter permease [K01997]
  BE61_14390: ABC transporter permease [K01997]
  BE61_14520: ABC transporter permease [K01997]
  BE61_16830: high-affinity branched-chain amino acid transport system permease protein LivH [K01997]
  BE61_27060: ABC transporter permease [K01997]
  BE61_27270: branched-chain amino acid ABC-type transport system, permease components [K01997]
  BE61_27740: ABC transporter permease [K01997]
  BE61_28480: ABC transporter ATP-binding protein [K01997]
  BE61_30810: amino acid/amide ABC transporter membrane protein 1, HAAT family [K01997]
  BE61_36600: amino acid/amide ABC transporter membrane protein 1, HAAT family [K01997]
  BE61_37370: ABC transporter permease [K01997]
  BE61_38540: ABC transporter permease [K01997]
  BE61_38990: ABC transporter permease [K01997]
  BE61_40550: ABC transporter permease [K01997]
  BE61_40670: ABC transporter permease [K01997]
  BE61_43400: ABC transporter permease [K01997]
  BE61_61880: ABC transporter permease [K01997]
  BE61_62760: amino acid/amide ABC transporter membrane protein 1, HAAT family [K01997]
  BE61_65890: amino acid/amide ABC transporter membrane protein 1, HAAT family [K01997]
  BE61_66910: amino acid/amide ABC transporter membrane protein 1, HAAT family [K01997]
  BE61_69430: ABC transporter permease [K01997]
  BE61_70650: inner-membrane translocator [K01997]
  BE61_70830: amino acid/amide ABC transporter membrane protein 1, HAAT family [K01997]
  BE61_71210: amino acid ABC transporter permease protein [K01997]
  BE61_72550: amino acid/amide ABC transporter membrane protein 1, HAAT family [K01997]
  BE61_72820: ABC transporter permease [K01997]
  BE61_75700: amino acid/amide ABC transporter membrane protein 1, HAAT family [K01997]
  BE61_85300: inner-membrane translocator [K01997]
  BE61_86790: permease component of ABC transporter [K01997]
  BE61_90400: ABC transporter permease [K01997]
  livG (BE61_11400): branched-chain amino acid transport system ATP-binding protein [K01995]
  BE61_13460: ABC transporter permease [K01998]
  BE61_14380: ABC transporter ATP-binding/permease protein [K01995]
  BE61_14510: ABC transporter permease [K01998]
  BE61_16840: high-affinity branched-chain amino acid transport system permease protein LivM [K01998]
  BE61_27280: ABC-type branched-chain amino acid transport system, permease component [K01998]
  BE61_27750: ABC transporter ATP-binding/permease protein [K01995]
  BE61_28470: ABC transporter ATP-binding protein [K01998]
  BE61_30820: amino acid/amide ABC transporter membrane protein 2, HAAT family [K01998]
  BE61_36610: amino acid/amide ABC transporter membrane protein 2, HAAT family [K01995]
  BE61_37380: ABC transporter permease [K01998]
  BE61_38550: ABC transporter permease [K01998]
  BE61_39000: ABC transporter permease [K01998]
  BE61_40540: ABC transporter permease [K01998]
  BE61_40680: ABC transporter permease [K01998]
  BE61_43390: ABC transporter permease [K01998]
  BE61_61870: ABC transporter permease [K01998]
  BE61_62780: amino acid/amide ABC transporter membrane protein 2, HAAT family [K01998]
  BE61_65900: amino acid/amide ABC transporter membrane protein 2, HAAT family [K01998]
  BE61_66900: amino acid/amide ABC transporter membrane protein 2, HAAT family [K01998]
  BE61_69420: ABC transporter permease [K01998]
  BE61_70640: high-affinity branched-chain amino acid transport ATP-binding protein BraF [K01995]
  BE61_70820: amino acid/amide ABC transporter membrane protein 2, HAAT family [K01998]
  BE61_71200: amino acid ABC transporter permease protein [K01998]
  BE61_72560: amino acid/amide ABC transporter membrane protein 2, HAAT family [K01998]
  BE61_75710: ABC transporter permease [K01998]
  BE61_85310: inner-membrane translocator [K01998]
  BE61_86780: permease component of ABC transporter [K01998]
  BE61_90390: ABC transporter permease [K01998]
  BE61_13470: ABC transporter ATP-binding protein [K01995]
  BE61_14540: ABC transporter ATP-binding protein [K01995]
  BE61_16850: amino acid ABC transporter ATP-binding protein [K01995]
  BE61_27290: ABC-type branched-chain amino acid transport systems, ATPase component [K01995]
  BE61_28460: ABC transporter permease [K01995]
  BE61_30800: amino acid/amide ABC transporter ATP-binding protein 1, HAAT family [K01995]
  BE61_37350: ABC transporter ATP-binding protein [K01995]
  BE61_38570: ABC transporter ATP-binding protein [K01995]
  BE61_39010: ABC transporter ATP-binding protein [K01995]
  BE61_40580: ABC transporter ATP-binding protein [K01995]
  BE61_40690: ABC transporter ATP-binding protein [K01995]
  BE61_43380: ABC transporter ATP-binding protein [K01995]
  BE61_61910: ABC transporter ATP-binding protein [K01995]
  BE61_62750: amino acid/amide ABC transporter ATP-binding protein 1, HAAT family [K01995]
  BE61_65870: amino acid/amide ABC transporter ATP-binding protein 1, HAAT family [K01995]
  BE61_66930: amino acid/amide ABC transporter ATP-binding protein 1, HAAT family [K01995]
  BE61_70810: ABC transporter ATP-binding protein [K01995]
  BE61_71190: amino acid ABC transporter ATP-binding protein [K01995]
  BE61_72570: amino acid/amide ABC transporter ATP-binding protein 1, HAAT family [K01995]
  BE61_72810: ABC transporter ATP-binding protein [K01995]
  BE61_75680: ABC transporter ATP-binding protein [K01995]
  BE61_85320: ABC transporter ATP-binding protein [K01995]
  BE61_86770: ATP-binding ABC transporter [K01995]
  BE61_90380: ABC transporter ATP-binding protein [K01995]
  livF (BE61_11390): branched-chain amino acid transport system ATP-binding protein [K01996]
  BE61_13480: ABC transporter ATP-binding protein [K01996]
  BE61_14370: ABC transporter ATP-binding protein [K01996]
  BE61_14530: ABC transporter ATP-binding protein [K01996]
  BE61_16860: amino acid ABC transporter ATP-binding protein [K01996]
  BE61_27090: ABC transporter ATP-binding protein [K01996]
  BE61_27300: ABC transporter ATP-binding protein [K01996]
  BE61_30840: amino acid/amide ABC transporter ATP-binding protein 2, HAAT family [K01996]
  BE61_36620: amino acid/amide ABC transporter ATP-binding protein 2, HAAT family [K01996]
  BE61_37360: ABC transporter ATP-binding protein [K01996]
  BE61_38580: ABC transporter ATP-binding protein [K01996]
  BE61_39020: ABC transporter ATP-binding protein [K01996]
  BE61_40520: ABC transporter substrate-binding protein [K01996]
  BE61_40700: ABC transporter ATP-binding protein [K01996]
  BE61_61900: ABC transporter ATP-binding protein [K01996]
  BE61_62800: amino acid/amide ABC transporter ATP-binding protein 2, HAAT family [K01996]
  BE61_65880: amino acid/amide ABC transporter ATP-binding protein 2, HAAT family [K01996]
  BE61_66920: amino acid/amide ABC transporter ATP-binding protein 2, HAAT family [K01996]
  BE61_70630: high-affinity branched-chain amino acid transport protein [K01996]
  BE61_70800: ABC transporter ATP-binding protein [K01996]
  BE61_71180: amino acid ABC transporter ATP-binding protein [K01996]
  BE61_72580: amino acid/amide ABC transporter ATP-binding protein 2, HAAT family [K01996]
  BE61_72800: ABC transporter ATP-binding protein [K01996]
  BE61_75670: ABC transporter substrate-binding protein [K01996]
  BE61_85330: ABC transporter ATP-binding protein [K01996]
  BE61_86760: ATP-binding component of ABC transporter [K01996]
  BE61_90370: ABC transporter ATP-binding protein [K01996]
  BE61_12490: beta-lactamase like protein [K13075; EC 3.1.1.81]
  BE61_50610: AttM/AiiB family protein [K13075; EC 3.1.1.81]
  fadD (BE61_03400): acyl-CoA synthetase (AMP-forming)/AMP-acid ligase II [K01897; EC 6.2.1.3]
  BE61_03500: acyl-CoA synthetase (AMP-forming)/AMP-acid ligase II [K01897; EC 6.2.1.3]
  fadD (BE61_13490): fatty-acid--CoA ligase [K01897; EC 6.2.1.3]
  BE61_14570: long-chain-fatty-acid-CoA ligase [K01897; EC 6.2.1.3]
  fadD (BE61_16910): long-chain acyl-CoA synthetase [K01897; EC 6.2.1.3]
  BE61_17840: long-chain-fatty-acid-CoA ligase [K01897; EC 6.2.1.3]
  BE61_31520: hypothetical protein [K01897; EC 6.2.1.3]
  BE61_40570: long-chain-fatty-acid-CoA ligase [K01897; EC 6.2.1.3]
  fadD (BE61_62740): long-chain acyl-CoA synthetase [K01897; EC 6.2.1.3]
  BE61_63270: AMP-binding protein [K01897; EC 6.2.1.3]
  BE61_63990: AMP-dependent synthetase and ligase [K01897; EC 6.2.1.3]
  BE61_65740: long-chain acyl-CoA synthetase [K01897; EC 6.2.1.3]
  BE61_70900: long-chain-fatty-acid-CoA ligase [K01897; EC 6.2.1.3]
  BE61_75690: long-chain acyl-CoA synthetase [K01897; EC 6.2.1.3]
  BE61_87500: long-chain-fatty-acid-CoA ligase [K01897; EC 6.2.1.3]
  BE61_87650: hypothetical protein [K01897; EC 6.2.1.3]
  fadD (BE61_88640): long-chain-fatty-acid-CoA ligase [K01897; EC 6.2.1.3]
  BE61_04720: transcriptional regulator Crp family [K10914]
  BE61_32340: cAMP-binding protein [K10914]
  BE61_39090: transcriptional regulator with a cAMP binding [K10914]
  BE61_40590: transcriptional regulator [K10914]
  zur (BE61_11100): Fur family transcriptional regulator, zinc uptake regulator [K09823]
  ribD (BE61_50880): riboflavin biosynthesis protein [K11752; EC 3.5.4.26, 1.1.1.193]
  BE61_60620: hypothetical protein [K09936]
  BE61_42970: hypothetical protein [K18306]
  BE61_71790: RND efflux membrane fusion protein precursor [K18306]
  BE61_42980: RND efflux transporter [K18307]
  BE61_71780: multidrug efflux transporter (RND family) [K18307]
  BE61_55500: RND efflux system, outer membrane subunit [K18139]
  BE61_59900: RND efflux system, outer membrane subunit [K18139]
  BE61_03430: ABC transporter peptide-binding protein [K02035]
  BE61_04700: ABC transporter substrate-binding protein [K02035]
  BE61_13540: ABC transporter substrate-binding protein [K02035]
  BE61_13550: ABC transporter substrate-binding protein [K02035]
  BE61_32050: peptide ABC transporter substrate-binding protein [K02035]
  BE61_37610: ABC transporter substrate-binding protein [K02035]
  BE61_43960: ABC transporter peptide-binding protein [K02035]
  BE61_44240: ABC transporter substrate-binding protein [K02035]
  BE61_44780: ABC transporter substrate-binding protein [K02035]
  BE61_57390: substrate-binding protein [K02035]
  BE61_67010: ABC transporter substrate-binding protein [K02035]
  BE61_71650: ABC transporter substrate-binding protein [K02035]
  BE61_71740: ABC transporter substrate-binding protein [K02035]
  BE61_72440: ABC transporter substrate-binding protein [K02035]
  BE61_73050: ABC-type dipeptide transport system, periplasmic component [K02035]
  BE61_73380: ABC transporter substrate-binding protein [K02035]
  BE61_79230: ABC transporter substrate-binding protein [K02035]
  BE61_90620: ABC transporter substrate-binding protein [K02035]
  BE61_03440: peptide ABC transporter permease [K02033]
  BE61_04690: ABC transporter permease [K02033]
  BE61_13560: ABC transporter permease [K02033]
  BE61_32040: peptide ABC transporter permease [K02033]
  BE61_37620: ABC transporter permease [K02033]
  BE61_44210: ABC transporter permease [K02033]
  BE61_71660: ABC transporter permease [K02033]
  BE61_71750: ABC transporter permease [K02033]
  BE61_72430: ABC transporter permease [K02033]
  BE61_73040: ABC-type dipeptide/oligopeptide/nickel transport systems, permease component [K02033]
  BE61_73390: ABC transporter permease [K02033]
  BE61_79220: ABC transporter permease [K02033]
  BE61_90610: ABC transporter permease [K02033]
  BE61_03450: peptide ABC transporter permease [K02034]
  BE61_04680: ABC transporter permease [K02034]
  BE61_13570: ABC transporter permease [K02034]
  BE61_32030: peptide ABC transporter permease [K02034]
  BE61_37630: ABC transporter permease [K02034]
  BE61_44200: ABC transporter permease [K02034]
  BE61_71670: ABC transporter permease [K02034]
  BE61_71760: ABC transporter permease [K02034]
  BE61_72420: binding-protein-dependent transport system inner membrane protein [K02034]
  BE61_73030: ABC-type dipeptide/oligopeptide/nickel transport systems, permease component [K02034]
  BE61_73400: ABC transporter permease [K02034]
  BE61_79210: ABC transporter permease [K02034]
  BE61_90600: ABC transporter permease [K02034]
  BE61_03460: peptide ABC transporter ATP-binding protein [K02031]
  BE61_04670: ABC transporter ATP-binding protein [K02031]
  BE61_13610: ABC transporter ATP-binding protein [K02031]
  BE61_32020: peptide ABC transporter ATP-binding protein [K02031]
  BE61_37640: ABC transporter ATP-binding protein [K02031]
  BE61_44190: ABC transporter ATP-binding protein [K02031]
  BE61_71680: ABC transporter ATP-binding protein [K02031]
  BE61_71720: ABC transporter ATP-binding protein [K02031]
  BE61_72410: oligopeptide/dipeptide ABC transporter ATPase [K02031]
  BE61_73070: ABC transporter ATP-binding protein [K02031]
  BE61_73410: ABC transporter ATP-binding protein [K02031]
  BE61_79200: ABC transporter ATP-binding protein [K02031]
  BE61_90590: ABC transporter ATP-binding protein [K02031]
  BE61_03470: peptide ABC transporter ATP-binding protein [K02032]
  BE61_13580: ABC transporter ATP-binding protein [K02032]
  BE61_32010: peptide ABC transporter ATP-binding protein [K02032]
  BE61_71690: ABC transporter ATP-binding protein [K02032]
  BE61_71730: ABC transporter ATP-binding protein [K02032]
  BE61_72400: ABC transporter ATP-binding protein [K02032]
  BE61_73060: peptide ABC transporter ATP-binding protein [K02032]
  BE61_34080: tagatose-1,6-diphosphate aldolase [K01635; EC 4.1.2.40]
  yidC (BE61_02520): inner membrane protein translocase component [K03217]
  secE (BE61_46830): preprotein translocase SecE [K03073]
  secG (BE61_54740): protein-export membrane protein SecG [K03075]
  prlA (BE61_47230): preprotein translocase SECY subunit [K03076]
  yajC (BE61_58390): preprotein translocase [K03210]
  secA (BE61_11630): preprotein translocase subunit SecA [K03070; EC 7.4.2.8]
  ftsY (BE61_05820): fused signal recognition particle receptor [K03110]
  secB (BE61_07810): preprotein translocase subunit SecB [K03071]
  ffh (BE61_05900): signal recognition particle protein [K03106; EC 3.6.5.4]
  BE61_49380: acid phosphatase [K01114; EC 3.1.4.3]
